Ubiquinone biosynthesis in Indicator maculatus

Class: Cofactor biosynthesis. Proteins placed by automatic annotation (unreviewed entries).

Member: 4-hydroxybenzoate polyprenyltransferase (EC 2.5.1.39). Genes: Ubiad1 (INDMAC_R13269, A0A7L1GHG2)
  all-trans-decaprenyl diphosphate + 4-hydroxybenzoate = 4-hydroxy-3-(all-trans-decaprenyl)benzoate + diphosphate [RHEA:44564]
  menadiol + (2E,6E,10E)-geranylgeranyl diphosphate = menaquinol-4 + diphosphate [RHEA:74083]
Other members. Genes: Coq8a (INDMAC_R01126, A0A7L1GEG7), Coq9 (INDMAC_R06795, A0A7L1GW52)
